Guanine degradation in Schizosaccharomyces octosporus yFS286

Class: Purine metabolism. Proteins placed by automatic annotation (unreviewed entries).

Sub-pathway: xanthine from guanine
Step 1 of 1: guanine deaminase (EC 3.5.4.3). Genes: SOCG_03848 (S9PV96)
  guanine + H2O + H(+) = xanthine + NH4(+) [RHEA:14665]
